Pathway: Homologous recombination - Tenacibaculum finnmarkense
KEGG pathway tfi03440
Organism: Tenacibaculum finnmarkense (Prokaryotes > Bacteria > Bacteroidota > Tenacibaculum)
The steps and any description are KEGG's general ones. This genome's genes are matched to them by orthology.
Only part of this genome's gene assignments is listed here.
Class: Genetic Information Processing > Replication and repair

[Genes]
* ruvC (PJJ26_11195): crossover junction endodeoxyribonuclease RuvC [K01159; EC 3.1.21.10]
* dnaB (PJJ26_05895): replicative DNA helicase [K02314; EC 5.6.2.3]
* dnaG (PJJ26_02745): DNA primase [K02316; EC 2.7.7.101]
* polA (PJJ26_12575): DNA polymerase I [K02335; EC 2.7.7.7]
* dnaE (PJJ26_11935): DNA polymerase III subunit alpha [K02337; EC 2.7.7.7]
* dnaN (PJJ26_03705): DNA polymerase III subunit beta [K02338; EC 2.7.7.7]
* holA (PJJ26_04690): DNA polymerase III subunit delta [K02340; EC 2.7.7.7]
* dnaX (PJJ26_06630): DNA polymerase III subunit gamma/tau [K02343; EC 2.7.7.7]
* ssb (PJJ26_00910): single-strand DNA-binding protein [K03111]
* ssb (PJJ26_11995): single-strand DNA-binding protein [K03111]
* recA (PJJ26_13400): recombination protein RecA [K03553]
* recO (PJJ26_12655): DNA repair protein RecO (recombination protein O) [K03584]
* recN (PJJ26_07660): DNA repair protein RecN (Recombination protein N) [K03631]
* priA (PJJ26_05160): primosomal protein N' (replication factor Y) (superfamily II helicase) [K04066; EC 5.6.2.4]
* recR (PJJ26_04825): recombination protein RecR [K06187]
* recJ (PJJ26_01650): single-stranded-DNA-specific exonuclease [K07462; EC 3.1.-.-]
